Peptidoglycan biosynthesis in Spirilliplanes yamanashiensis

Class: Cell wall biogenesis. Proteins placed by automatic annotation (unreviewed entries).

Member: D-alanine--D-alanine ligase (EC 6.3.2.4). Genes: ddl_2 (Sya03_07780, A0A8J3Y469), ddlA (Sya03_19490, A0A8J3Y770), ddl_1 (Sya03_05210, A0A8J4DGY8)
  2 D-alanine + ATP = D-alanyl-D-alanine + ADP + phosphate + H(+) [RHEA:11224]
Member: UDP-N-acetylmuramate dehydrogenase (EC 1.3.1.98). Genes: murB (Sya03_14260, A0A8J3Y5W3)
  UDP-N-acetyl-alpha-D-muramate + NADP(+) = UDP-N-acetyl-3-O-(1-carboxyvinyl)-alpha-D-glucosamine + NADPH + H(+) [RHEA:12248]
Member: UDP-N-acetylglucosamine 1-carboxyvinyltransferase (EC 2.5.1.7). Genes: murA_1 (Sya03_06260, A0A8J4DH43), murA_2 (Sya03_28590, A0A8J4DIW0)
  phosphoenolpyruvate + UDP-N-acetyl-alpha-D-glucosamine = UDP-N-acetyl-3-O-(1-carboxyvinyl)-alpha-D-glucosamine + phosphate [RHEA:18681]
Member: UDP-N-acetylmuramate--L-alanine ligase (EC 6.3.2.8). Genes: murC (Sya03_27320, A0A8J3Y8C8)
  UDP-N-acetyl-alpha-D-muramate + L-alanine + ATP = UDP-N-acetyl-alpha-D-muramoyl-L-alanine + ADP + phosphate + H(+) [RHEA:23372]
Member: UDP-N-acetylmuramoyl-L-alanyl-D-glutamate--2,6-diaminopimelate ligase (EC 6.3.2.13). Genes: murE (Sya03_27400, A0A8J4DJM5)
  UDP-N-acetyl-alpha-D-muramoyl-L-alanyl-D-glutamate + meso-2,6-diaminopimelate + ATP = UDP-N-acetyl-alpha-D-muramoyl-L-alanyl-gamma-D-glutamyl-meso-2,6-diaminopimelate + ADP + phosphate + H(+) [RHEA:23676]
Member: UDP-N-acetylmuramoyl-tripeptide--D-alanyl-D-alanine ligase (EC 6.3.2.10). Genes: murF (Sya03_27390, A0A8J4DIS2)
  D-alanyl-D-alanine + UDP-N-acetyl-alpha-D-muramoyl-L-alanyl-gamma-D-glutamyl-meso-2,6-diaminopimelate + ATP = UDP-N-acetyl-alpha-D-muramoyl-L-alanyl-gamma-D-glutamyl-meso-2,6-diaminopimeloyl-D-alanyl-D-alanine + ADP + phosphate + H(+) [RHEA:28374]
Member: phospho-N-acetylmuramoyl-pentapeptide-transferase (EC 2.7.8.13). Genes: mraY (Sya03_27380, A0A8J4DJ40)
  UDP-N-acetyl-alpha-D-muramoyl-L-alanyl-gamma-D-glutamyl-meso-2,6-diaminopimeloyl-D-alanyl-D-alanine + di-trans,octa-cis-undecaprenyl phosphate = di-trans,octa-cis-undecaprenyl diphospho-N-acetyl-alpha-D-muramoyl-L-alanyl-D-glutamyl-meso-2,6-diaminopimeloyl-D-alanyl-D-alanine + UMP [RHEA:28386]
Member: undecaprenyldiphospho-muramoylpentapeptide beta-N-acetylglucosaminyltransferase (EC 2.4.1.227). Genes: murG (Sya03_27330, A0A8J3Y7K8)
  di-trans,octa-cis-undecaprenyl diphospho-N-acetyl-alpha-D-muramoyl-L-alanyl-D-glutamyl-meso-2,6-diaminopimeloyl-D-alanyl-D-alanine + UDP-N-acetyl-alpha-D-glucosamine = di-trans,octa-cis-undecaprenyl diphospho-[N-acetyl-alpha-D-glucosaminyl-(1->4)]-N-acetyl-alpha-D-muramoyl-L-alanyl-D-glutamyl-meso-2,6-diaminopimeloyl-D-alanyl-D-alanine + UDP + H(+) [RHEA:31227]
Member: lipid II isoglutaminyl synthase (glutamine-hydrolyzing) (EC 6.3.5.13); glutaminase (EC 3.5.1.2). Genes: gatD (Sya03_27480, A0A8J3Y7L7)
  beta-D-GlcNAc-(1->4)-Mur2Ac(oyl-L-Ala-gamma-D-Glu-L-Lys-D-Ala-D-Ala)-di-trans,octa-cis-undecaprenyl diphosphate + L-glutamine + ATP + H2O = beta-D-GlcNAc-(1->4)-Mur2Ac(oyl-L-Ala-D-isoglutaminyl-L-Lys-D-Ala-D-Ala)-di-trans,octa-cis-undecaprenyl diphosphate + L-glutamate + ADP + phosphate + H(+) [RHEA:57928]
  L-glutamine + H2O = L-glutamate + NH4(+) [RHEA:15889]
Member: lipid II isoglutaminyl synthase (glutamine-hydrolyzing) (EC 6.3.5.13). Genes: murT (Sya03_27470, A0A8J3Y8D8)
  beta-D-GlcNAc-(1->4)-Mur2Ac(oyl-L-Ala-gamma-D-Glu-L-Lys-D-Ala-D-Ala)-di-trans,octa-cis-undecaprenyl diphosphate + L-glutamine + ATP + H2O = beta-D-GlcNAc-(1->4)-Mur2Ac(oyl-L-Ala-D-isoglutaminyl-L-Lys-D-Ala-D-Ala)-di-trans,octa-cis-undecaprenyl diphosphate + L-glutamate + ADP + phosphate + H(+) [RHEA:57928]
  beta-D-GlcNAc-(1->4)-Mur2Ac(oyl-L-Ala-gamma-D-O-P-Glu-L-Lys-D-Ala-D-Ala)-di-trans,octa-cis-undecaprenyl diphosphate + NH4(+) = beta-D-GlcNAc-(1->4)-Mur2Ac(oyl-L-Ala-D-isoglutaminyl-L-Lys-D-Ala-D-Ala)-di-trans,octa-cis-undecaprenyl diphosphate + phosphate + H(+) [RHEA:57932]
  beta-D-GlcNAc-(1->4)-Mur2Ac(oyl-L-Ala-gamma-D-Glu-L-Lys-D-Ala-D-Ala)-di-trans,octa-cis-undecaprenyl diphosphate + ATP = beta-D-GlcNAc-(1->4)-Mur2Ac(oyl-L-Ala-gamma-D-O-P-Glu-L-Lys-D-Ala-D-Ala)-di-trans,octa-cis-undecaprenyl diphosphate + ADP [RHEA:59488]
Member: UDP-N-acetyl-alpha-D-muramoyl-L-alanyl-L-glutamate epimerase (EC 5.1.1.23). Genes: murL (Sya03_25370, A0A8J3Y7Z6)
  UDP-N-acetyl-alpha-D-muramoyl-L-alanyl-L-glutamate + ATP + H2O = UDP-N-acetyl-alpha-D-muramoyl-L-alanyl-D-glutamate + AMP + diphosphate + H(+) [RHEA:58812]
Member: UDP-N-acetylmuramoyl-L-alanine--L-glutamate ligase (EC 6.3.2.53). Genes: murD (Sya03_25360, A0A8J3Y804)
  UDP-N-acetyl-alpha-D-muramoyl-L-alanine + L-glutamate + ATP = UDP-N-acetyl-alpha-D-muramoyl-L-alanyl-L-glutamate + ADP + phosphate + H(+) [RHEA:58816]
Other members. Genes: Sya03_41700 (A0A8J3YAC0), Sya03_59730 (A0A8J3YDA6), Sya03_51520 (A0A8J3YDM3), Sya03_57640 (A0A8J3YEQ6), Sya03_51530 (A0A8J4DLA7)
